MapMan bin: Protein translocation > mitochondrion > inner mitochondrion membrane TIM22 insertion system > component Tim9
Species: Carica papaya
Database: MapMan bin assignment (PLAZA 5.0)
Identifier: 23.2.4.3
Parent bin: Protein translocation > mitochondrion > inner mitochondrion membrane TIM22 insertion system

Genes assigned to this bin (1):
- Cpa.g.sc81.150
